EMBL GEMs Actinotignum urinale DSM 15805: Sterol Biosynthesis
Organism: Actinotignum urinale DSM 15805
6 reactions and 3 genes.
The model file names no subsystems; reactions are grouped by the subsystem or pathway that their identifiers have in BiGG, VMH, KEGG or MetaCyc, so a group may be only a fragment of its pathway.

reaction | equation | compartment | EC | gene rule | PMID
MEVK1: Mevalonate kinase  atp | ATP + R Mevalonate → ADP + H+ + R 5 Phosphomevalonate | cytosol | 2.7.1.36 | WP_026420890.1 | -
PMEVK: Phosphomevalonate kinase | ATP + R 5 Phosphomevalonate → ADP + R 5 Diphosphomevalonate | cytosol | 2.7.4.2 | WP_084676427.1 | -
DPMVD: Diphosphomevalonate decarboxylase | ATP + R 5 Diphosphomevalonate → ADP + CO2 + Isopentenyl diphosphate + Phosphate | cytosol | 4.1.1.33 | WP_022866061.1 | -
MEVK2: Mevalonate kinase  ctp | CTP + R Mevalonate → CDP + H+ + R 5 Phosphomevalonate | cytosol | 2.7.1.36 | WP_026420890.1 | -
MEVK3: Mevalonate kinase  gtp | GTP + R Mevalonate → GDP + H+ + R 5 Phosphomevalonate | cytosol | 2.7.1.36 | WP_026420890.1 | -
MEVK4: Mevalonate kinase  utp | UTP + R Mevalonate → H+ + UDP + R 5 Phosphomevalonate | cytosol | 2.7.1.36 | WP_026420890.1 | -